Organism: Mus musculus (translated from human by orthology)
Evidence: text mining, prediction, high-throughput screens or automatic expansion of pathway diagrams; not curated as such by hand

Text-mined or predicted regulation:
- Transcription factors without a cited paper, each regulates transcription of [this gene product]: Cebpa, Ctcf, E2f1, Egr1, Ets1, Fos, Foxa1, Gata2, Hnf4a, Spi1, Tfap2c [PAZAR, DoRothEA confidence D]; Elf1 [ENCODE-proximal, ReMap, DoRothEA confidence D]; Elk4, Nfya, Nfyb, Sp2, Tgif2, Zbtb33, Znf207 [ReMap, DoRothEA confidence D]; Gata3 [JASPAR, PAZAR, DoRothEA confidence C]; Usf2 [HOCOMOCO, ReMap, DoRothEA confidence C]

Target: Naa60
Identifier: Q9DBU2
Protein name: N-alpha-acetyltransferase 60